Organism: Ktedonospora formicarum. Proteins placed by automatic annotation (unreviewed entries).

Other members. Genes: KSX_42920 (A0A8J3I683), KSX_41430 (A0A8J3MV10)

Pathway: methylamine degradation (one-carbon metabolism) in Ktedonospora formicarum.
